Pyrimidine metabolism in Alicyclobacillus macrosporangiidus CPP55
Subsystem of EMBL GEMs Alicyclobacillus macrosporangiidus CPP55, a genome-scale metabolic model of Alicyclobacillus macrosporangiidus CPP55. It holds 4 reactions and 4 genes.
The model file names no subsystems; reactions are grouped by the subsystem or pathway that their identifiers have in BiGG, VMH, KEGG or MetaCyc, so a group may be only a fragment of its pathway.

1. DCMP deaminase (DCMPDA), EC 3.5.4.12
   DCMP + H+ + H2O <=> DUMP + Ammonium  (cytosol)
   Genes: WP_051663165.1

2. Pyrimidine-nucleoside phosphorylase (cytosine) (PYNP1), EC 2.4.2.2
   Cytosine + Alpha-D-Ribose 1-phosphate => Cytidine + Phosphate  (cytosol)
   Genes: WP_035462420.1

3. ITP:cytidine 5'-phosphotransferase (ITCY), EC 2.7.1.48
   Cytidine + ITP => CMP + H+ + IDP  (cytosol)
   Genes: WP_029420190.1 or WP_081841709.1

4. Uridine kinase (ITP:Uridine) (URIK3), EC 2.7.1.48
   ITP + Uridine => H+ + IDP + UMP  (cytosol)
   Genes: WP_029420190.1 or WP_081841709.1